A KEGG organism pathway
Organism: Nocardioides baekrokdamisoli (Prokaryotes > Bacteria > Actinomycetota > Nocardioides)
Derived from the reference map by orthology, which does not show that the pathway is active here.
Only part of this genome's gene assignments is listed here.

Reactions
- Acetoacetyl-[acp] <=> (3R)-3-Hydroxybutanoyl-[acyl-carrier protein]. (3R)-3-Hydroxybutanoyl-[acyl-carrier protein] + NADP+ <=> Acetoacetyl-[acp] + NADPH + H+ (R04533, EC 1.1.1.100). Catalysed by 3-oxoacyl-[acyl-carrier protein] reductase: fabG_1 (Back2_02730), fabG_3 (Back2_27320), Back2_29190.
- 3-Oxohexanoyl-[acp] <=> (3R)-3-Hydroxyhexanoyl-[acyl-carrier protein]. (3R)-3-Hydroxyhexanoyl-[acyl-carrier protein] + NADP+ <=> 3-Oxohexanoyl-[acp] + NADPH + H+ (R04953, EC 1.1.1.100). Catalysed by 3-oxoacyl-[acyl-carrier protein] reductase: fabG_1, fabG_3, Back2_29190.
- 3-Oxooctanoyl-[acp] <=> (3R)-3-Hydroxyoctanoyl-[acyl-carrier protein]. (3R)-3-Hydroxyoctanoyl-[acyl-carrier protein] + NADP+ <=> 3-Oxooctanoyl-[acp] + NADPH + H+ (R04536, EC 1.1.1.100). Catalysed by 3-oxoacyl-[acyl-carrier protein] reductase: fabG_1, fabG_3, Back2_29190.
- 3-Oxodecanoyl-[acp] <=> (3R)-3-Hydroxydecanoyl-[acyl-carrier protein]. (3R)-3-Hydroxydecanoyl-[acyl-carrier protein] + NADP+ <=> 3-Oxodecanoyl-[acp] + NADPH (R04534, EC 1.1.1.100). Catalysed by 3-oxoacyl-[acyl-carrier protein] reductase: fabG_1, fabG_3, Back2_29190.
- 3-Oxododecanoyl-[acp] <=> (3R)-3-Hydroxydodecanoyl-[acyl-carrier protein]. (3R)-3-Hydroxydodecanoyl-[acyl-carrier protein] + NADP+ <=> 3-Oxododecanoyl-[acp] + NADPH + H+ (R04964, EC 1.1.1.100). Catalysed by 3-oxoacyl-[acyl-carrier protein] reductase: fabG_1, fabG_3, Back2_29190.
- 3-Oxotetradecanoyl-[acp] <=> (3R)-3-Hydroxytetradecanoyl-[acyl-carrier protein]. (3R)-3-Hydroxytetradecanoyl-[acyl-carrier protein] + NADP+ <=> 3-Oxotetradecanoyl-[acp] + NADPH + H+ (R04566, EC 1.1.1.100). Catalysed by 3-oxoacyl-[acyl-carrier protein] reductase: fabG_1, fabG_3, Back2_29190.
- 3-Oxohexadecanoyl-[acp] <=> (3R)-3-Hydroxypalmitoyl-[acyl-carrier protein]. (3R)-3-Hydroxypalmitoyl-[acyl-carrier protein] + NADP+ <=> 3-Oxohexadecanoyl-[acp] + NADPH + H+ (R04543, EC 1.1.1.100). Catalysed by 3-oxoacyl-[acyl-carrier protein] reductase: fabG_1, fabG_3, Back2_29190.
- Acetyl-CoA <=> Malonyl-CoA. ATP + Acetyl-CoA + HCO3- <=> ADP + Orthophosphate + Malonyl-CoA (R00742, EC 6.4.1.2). Catalysed by acetyl-CoA/propionyl-CoA/long-chain acyl-CoA carboxylase, biotin carboxylase, biotin carboxyl carrier protein: Back2_08760.
- Hexadecanoic acid => Palmitoyl-CoA. ATP + Hexadecanoic acid + CoA <=> AMP + Palmitoyl-CoA + Diphosphate (R01280, EC 6.2.1.3). Catalysed by long-chain-fatty-acid---CoA ligase: fadD (Back2_15280), Back2_20500, Back2_23130, Back2_25820.
- 3-Oxoacyl-[acyl-carrier protein] <=> (3R)-3-Hydroxyacyl-[acyl-carrier protein]. (3R)-3-Hydroxyacyl-[acyl-carrier protein] + NADP+ <=> 3-Oxoacyl-[acyl-carrier protein] + NADPH + H+ (R02767, EC 1.1.1.100). Catalysed by 3-oxoacyl-[acyl-carrier protein] reductase: fabG_1, fabG_3, Back2_29190.
- 3-Oxostearoyl-[acp] <=> (3R)-3-Hydroxyoctadecanoyl-[acyl-carrier protein]. 3-Oxostearoyl-[acp] + NADPH + H+ <=> (3R)-3-Hydroxyoctadecanoyl-[acyl-carrier protein] + NADP+ (R07763, EC 1.1.1.100). Catalysed by 3-oxoacyl-[acyl-carrier protein] reductase: fabG_1, fabG_3, Back2_29190.
- Long-chain fatty acid => Long-chain acyl-CoA. ATP + Long-chain fatty acid + CoA <=> AMP + Diphosphate + Long-chain acyl-CoA (R00390, EC 6.2.1.3). Catalysed by long-chain-fatty-acid---CoA ligase: fadD, Back2_20500, Back2_23130, Back2_25820.

The pathway described above: Fatty acid biosynthesis - Nocardioides baekrokdamisoli
KEGG pathway nbe00061
Class: Metabolism > Lipid metabolism

Modules complete in this genome
- beta-Oxidation, acyl-CoA synthesis (M00086)
- Fatty acid biosynthesis, elongation (M00083)
